Target: Mmp20
Organism: Mus musculus (translated from human by orthology)
Identifier: P57748
Protein name: Matrix metalloproteinase-20

Regulation collected from pathway and interaction resources:
Ar (Androgen receptor) regulates transcription of Mmp20 [HTRIdb; PMID 20610535]
E2f4 (Transcription factor E2F4) regulates transcription of Mmp20 [HTRIdb; PMID 17531812]
Foxp3 (Forkhead box protein P3) regulates transcription of Mmp20 [HTRIdb; PMID 20554955]
Jun (Transcription factor Jun) induces transcription of Mmp20 [ExTRI, TRRUST, DoRothEA confidence D; PMID 17611094]
Mef2c induces transcription of Mmp20 [Pavlidis2021; PMID 24495128]